Organism: Rattus norvegicus (translated from human by orthology)
Modification: phosphorylation
Evidence: text mining, prediction, high-throughput screens or automatic expansion of pathway diagrams; not curated as such by hand; the effect may be indirect

Proteins and sites reported downstream:
1. Th: Ser40 [NCI-PID]

Upstream protein: Ppp2r5d